L-tryptophan degradation via kynurenine pathway in Deinococcus xianganensis

Class: Amino-acid degradation. Proteins placed by automatic annotation (unreviewed entries).

Sub-pathway: L-kynurenine from L-tryptophan
Step 1 of 2: tryptophan 2,3-dioxygenase (EC 1.13.11.11). Genes: kynA (GLX28_18340, A0A6I4YWU4)
  L-tryptophan + O2 = N-formyl-L-kynurenine [RHEA:24536]
Step 2 of 2: arylformamidase (EC 3.5.1.9). Genes: kynB (GLX28_00450, A0A6I4YCK7)
  N-formyl-L-kynurenine + H2O = L-kynurenine + formate + H(+) [RHEA:13009]
